Organism: Trichoplusia ni. Proteins placed by automatic annotation (unreviewed entries).

Member: deoxyhypusine monooxygenase (EC 1.14.99.29). Genes: LOC113492078 (A0A7E5VA62)
  [eIF5A protein]-deoxyhypusine + AH2 + O2 = [eIF5A protein]-hypusine + A + H2O [RHEA:14101]

Pathway: eIF5A hypusination (protein modification) in Trichoplusia ni.
